One subsystem of EMBL GEMs Dokdonia pacifica DSM 25597, a genome-scale metabolic model of Dokdonia pacifica DSM 25597: 3 reactions and 3 genes.
The model file names no subsystems; reactions are grouped by the subsystem or pathway that their identifiers have in BiGG, VMH, KEGG or MetaCyc, so a group may be only a fragment of its pathway.

reaction | equation | compartment | EC | gene rule | PMID
Acyl Carrier Protein Synthase | Coenzyme A + H2O → 2 H+ + Pantetheine 4'-phosphate + Adenosine 3',5'-bisphosphate | cytosol | 3.6.1.- | WP_089371787.1 | -
Phosphopantothenate-cysteine ligase | D-4'-Phosphopantothenate + CTP + L-Cysteine → N-((R)-4-Phosphopantothenoyl)-L-cysteine + CDP + H+ + Phosphate | cytosol | 6.3.2.5 | WP_089371558.1 | -
Protoporphyrinogen oxidase (anaerobic, FAD) | 3 Flavin adenine dinucleotide oxidized + Protoporphyrinogen IX → 3 Flavin adenine dinucleotide reduced + Protoporphyrin | cytosol | - | WP_089372456.1 | -

Subsystem: Vitamins and Cofactor Biosynthesis